C2C2_(ZN)_CO-LIKE
Glycine max, PlantGSEA

C2C2 (Zn) CO-like Transcription Factor Gene Family

Genes (72):
- Glyma07g08920
- Glyma13g41980
- Glyma01g37370
- Glyma12g32470
- Glyma14g21260
- Glyma13g37970
- Glyma11g17770
- Glyma17g37430
- Glyma13g38240
- Glyma08g28370
- Glyma18g11180
- Glyma06g39810
- Glyma08g23700
- Glyma13g32160
- Glyma09g35960
- Glyma10g42090
- Glyma03g36810
- Glyma13g01290
- Glyma08g09190
- Glyma05g34370
- Glyma04g01120
- Glyma01g17580
- Glyma12g05570
- Glyma08g05270
- Glyma12g32220
- Glyma05g26260
- Glyma04g06240
- Glyma02g17180
- Glyma10g02620
- Glyma06g45620
- Glyma11g12060
- Glyma04g02960
- Glyma11g13570
- Glyma20g24940
- Glyma09g14880
- Glyma17g07420
- Glyma19g27240
- Glyma19g05170
- Glyma03g10880
- Glyma12g04270
- Glyma07g27310
- Glyma12g36260
- Glyma08g24550
- Glyma20g25700
- Glyma16g05540
- Glyma12g11230
- Glyma15g38630
- Glyma13g33420
- Glyma14g40650
- Glyma06g02970
- Glyma06g06300
- Glyma12g32230
- Glyma06g01140
- Glyma13g33990
- Glyma15g03400
- Glyma02g41010
- Glyma02g38870
- Glyma13g23360
- Glyma07g10160
- Glyma19g39460
- Glyma13g07030
- Glyma12g04130
- Glyma11g07930
- Glyma18g51320
- Glyma11g11850
- Glyma08g04570
- Glyma07g02320
- Glyma14g36930
- Glyma03g08090
- Glyma10g41540
- Glyma13g38250
- Glyma15g07140
